Organism: Canis lupus familiaris

Receptors in cell-cell communication lists:
1. TSHR (Thyrotropin receptor): listed by ConnectomeDB2025; inferred from the human pair; PMID 15571461, 2558651

Ligand: TSHB
Protein name: Thyrotropin subunit beta